Organism: Prevotella histicola F0411. Proteins placed by automatic annotation (unreviewed entries).

Sub-pathway: CTP from cytidine
Step 1 of 3: uridine/cytidine kinase (EC 2.7.1.48). Genes: udk (HMPREF9138_00301, G6ADX4)
  cytidine + ATP = CMP + ADP + H(+) [RHEA:24674]
  uridine + ATP = UMP + ADP + H(+) [RHEA:16825]

Pathway: CTP biosynthesis via salvage pathway (pyrimidine metabolism) in Prevotella histicola F0411.
